One subsystem of EMBL GEMs Bordetella bronchiseptica 253, a genome-scale metabolic model of Bordetella bronchiseptica 253: 18 reactions and 23 genes.
The model file names no subsystems; reactions are grouped by the subsystem or pathway that their identifiers have in BiGG, VMH, KEGG or MetaCyc, so a group may be only a fragment of its pathway.

reaction | equation | compartment | EC | gene rule | PMID
Enolase | D-Glycerate 2-phosphate ⇌ H2O + Phosphoenolpyruvate | cytosol | 4.2.1.11 | YP_006970742.1 | -
Pyruvate kinase | ADP + H+ + Phosphoenolpyruvate → ATP + Pyruvate | cytosol | 2.7.1.40 | YP_006970339.1 or YP_006970692.1 | -
Pyruvate dehydrogenase | Coenzyme A + Nicotinamide adenine dinucleotide + Pyruvate → Acetyl-CoA + CO2 + Nicotinamide adenine dinucleotide - reduced | cytosol | 2.3.1.12 | (YP_006966439.1 and YP_006966440.1 and YP_006966441.1) or (YP_006966439.1 and YP_006966440.1 and YP_006970778.1) | -
Phosphoenolpyruvate synthase | ATP + H2O + Pyruvate → AMP + 2 H+ + Phosphoenolpyruvate + Phosphate | cytosol | 2.7.9.2 | YP_006966523.1 | -
Fructose-bisphosphate aldolase | D-Fructose 1,6-bisphosphate ⇌ Dihydroxyacetone phosphate + Glyceraldehyde 3-phosphate | cytosol | 4.1.2.13 | YP_006968114.1 | -
Triose-phosphate isomerase | Dihydroxyacetone phosphate ⇌ Glyceraldehyde 3-phosphate | cytosol | 5.3.1.1 | YP_006970570.1 | -
Glyceraldehyde-3-phosphate dehydrogenase | Glyceraldehyde 3-phosphate + Nicotinamide adenine dinucleotide + Phosphate ⇌ 3-Phospho-D-glyceroyl phosphate + H+ + Nicotinamide adenine dinucleotide - reduced | cytosol | 1.2.1.59 | YP_006968140.1 | -
Phosphoglycerate kinase | 3-Phospho-D-glycerate + ATP ⇌ 3-Phospho-D-glyceroyl phosphate + ADP | cytosol | 2.7.2.3 | YP_006968139.1 or YP_006970570.1 | -
Fructose-bisphosphatase | D-Fructose 1,6-bisphosphate + H2O → D-Fructose 6-phosphate + Phosphate | cytosol | 3.1.3.11 | YP_006967654.1 or YP_006967776.1 | -
Glucose-6-phosphate isomerase | D-Glucose 6-phosphate ⇌ D-Fructose 6-phosphate | cytosol | 5.3.1.9 | YP_006968612.1 | -
Hexokinase (D-glucose:ATP) | ATP + D-Glucose → ADP + D-Glucose 6-phosphate + H+ | cytosol | 2.7.1.2 | - | -
PEPCK re | GTP + Oxaloacetate → CO2 + GDP + Phosphoenolpyruvate | cytosol | 4.1.1.32 | YP_006966348.1 | -
Phosphoglycerate mutase | D-Glycerate 2-phosphate ⇌ 3-Phospho-D-glycerate | cytosol | 5.4.2.12 | YP_006969167.1 or YP_006970781.1 | -
1,4-alpha-glucan branching enzyme (glycogen -> bglycogen) | Glycogen → Branching glycogen | cytosol | 2.4.1.18 | YP_006966749.1 | -
Glycogen phosphorylase | Branching glycogen + Phosphate → D-Glucose 1-phosphate | cytosol | 2.4.1.1 | - | -
Glucose-1-phosphate adenylyltransferase | ATP + D-Glucose 1-phosphate + H+ → ADPglucose + Diphosphate | cytosol | 2.7.7.27 | YP_006970446.1 | -
Glycogen synthase (ADPGlc) | ADPglucose → ADP + Glycogen + H+ | cytosol | 2.4.1.21 | YP_006966746.1 or YP_006967280.1 | -
Glycogen debranching enzyme (bglycogen -> glycogen) | Branching glycogen → Glycogen | cytosol | 2.4.1.18 | YP_006966750.1 | -

Genes: YP_006970742.1, YP_006968114.1, YP_006967654.1, YP_006967776.1, YP_006968140.1, YP_006966749.1, YP_006966746.1, YP_006967280.1, YP_006966750.1, YP_006970446.1, YP_006966439.1, YP_006966440.1, YP_006966441.1, YP_006970778.1, YP_006966348.1, YP_006968612.1, YP_006968139.1, YP_006970570.1, YP_006969167.1, YP_006970781.1, YP_006966523.1, YP_006970339.1, YP_006970692.1

Subsystem: Glycolysis / Gluconeogenesis